Arginine and proline metabolism - Acinetobacter dispersus
KEGG pathway ads00330
Organism: Acinetobacter dispersus (Prokaryotes > Bacteria > other Gammaproteobacteria > Acinetobacter)
Projected from a reference pathway through KEGG orthologs, so not all of it need apply to this organism.
Class: Metabolism > Amino acid metabolism

[Arginine succinyltransferase pathway, arginine => glutamate (module M00879, complete in this genome)]
Step 1: L-Arginine => N2-Succinyl-L-arginine. Succinyl-CoA + L-Arginine <=> CoA + N2-Succinyl-L-arginine (R00832, EC 2.3.1.109). Catalysed by arginine N-succinyltransferase: astA (FPL17_01860), astA (FPL17_08920).
Step 2: N2-Succinyl-L-arginine => N2-Succinyl-L-ornithine. N2-Succinyl-L-arginine + 2 H2O <=> N2-Succinyl-L-ornithine + CO2 + 2 Ammonia (R04189, EC 3.5.3.23). Catalysed by succinylarginine dihydrolase: astB (FPL17_08910).
Step 3: N2-Succinyl-L-ornithine => N-Succinyl-L-glutamate 5-semialdehyde. N2-Succinyl-L-ornithine + 2-Oxoglutarate <=> N-Succinyl-L-glutamate 5-semialdehyde + L-Glutamate (R04217, EC 2.6.1.81). Catalysed by succinylornithine aminotransferase: FPL17_08925.
Step 4: N-Succinyl-L-glutamate 5-semialdehyde => N-Succinyl-L-glutamate. N-Succinyl-L-glutamate 5-semialdehyde + NAD+ + H2O <=> N-Succinyl-L-glutamate + NADH + H+ (R05049, EC 1.2.1.71). Catalysed by succinylglutamic semialdehyde dehydrogenase: astD (FPL17_08915).
Step 5: N-Succinyl-L-glutamate => L-Glutamate. N-Succinyl-L-glutamate + H2O <=> L-Glutamate + Succinate (R00411, EC 3.5.1.96). Catalysed by succinylglutamate desuccinylase: astE (FPL17_08905).

[Proline biosynthesis, glutamate => proline (module M00015, complete in this genome)]
Step 1: L-Glutamate => L-Glutamyl 5-phosphate. ATP + L-Glutamate <=> ADP + L-Glutamyl 5-phosphate (R00239, EC 2.7.2.11). Catalysed by glutamate 5-kinase: FPL17_01305.
Step 2: L-Glutamyl 5-phosphate => L-Glutamate 5-semialdehyde. L-Glutamate 5-semialdehyde + Orthophosphate + NADP+ <=> L-Glutamyl 5-phosphate + NADPH + H+ (R03313, EC 1.2.1.41). Catalysed by glutamate-5-semialdehyde dehydrogenase: FPL17_16940.
Step 3: L-Glutamate 5-semialdehyde <=> (S)-1-Pyrroline-5-carboxylate. L-Glutamate 5-semialdehyde <=> (S)-1-Pyrroline-5-carboxylate + H2O (R03314). Non-enzymatic.
Step 4: (S)-1-Pyrroline-5-carboxylate <=> L-Proline. L-Proline + NADP+ <=> (S)-1-Pyrroline-5-carboxylate + NADPH + H+ (R01251, EC 1.5.1.2). Catalysed by pyrroline-5-carboxylate reductase: FPL17_11085.

[Proline degradation, proline => glutamate (module M00970, complete in this genome)]
Step 1: L-Proline => (S)-1-Pyrroline-5-carboxylate. L-Proline + Quinone <=> (S)-1-Pyrroline-5-carboxylate + Hydroquinone (R01253, EC 1.5.5.2). Catalysed by RHH-type transcriptional regulator, proline utilization regulon repressor / proline dehydrogenase / delta 1-pyrroline-5-carboxylate dehydrogenase: putA (FPL17_06770).
Step 2: (S)-1-Pyrroline-5-carboxylate <=> L-Glutamate 5-semialdehyde. L-Glutamate 5-semialdehyde <=> (S)-1-Pyrroline-5-carboxylate + H2O (R03314). Non-enzymatic.
Step 3: L-Glutamate 5-semialdehyde => L-Glutamate. L-Glutamate 5-semialdehyde + NADP+ + H2O <=> L-Glutamate + NADPH + H+ (R13148, EC 1.2.1.88). Catalysed by RHH-type transcriptional regulator, proline utilization regulon repressor / proline dehydrogenase / delta 1-pyrroline-5-carboxylate dehydrogenase: putA.

[GABA biosynthesis, prokaryotes, putrescine => GABA (module M00136, partly present)]
Step 1: Putrescine => gamma-L-Glutamylputrescine. ATP + L-Glutamate + Putrescine <=> ADP + Orthophosphate + gamma-L-Glutamylputrescine (R07414, EC 6.3.1.11). Catalysed by gamma-glutamylputrescine synthase: FPL17_18450.
Step 2: gamma-L-Glutamylputrescine => gamma-Glutamyl-gamma-aminobutyraldehyde. gamma-L-Glutamylputrescine + H2O + Oxygen <=> gamma-Glutamyl-gamma-aminobutyraldehyde + Ammonia + Hydrogen peroxide (R07415, EC 1.4.3.-). Catalysed by gamma-glutamylputrescine oxidase: FPL17_06890.
Step 3: gamma-Glutamyl-gamma-aminobutyraldehyde => 4-(L-gamma-Glutamylamino)butanoate. gamma-Glutamyl-gamma-aminobutyraldehyde + NAD+ + H2O <=> 4-(L-gamma-Glutamylamino)butanoate + NADH + H+ (R07417, EC 1.2.1.99). Catalysed by 4-(gamma-glutamylamino)butanal dehydrogenase: FPL17_13705. Alternatively: gamma-Glutamyl-gamma-aminobutyraldehyde + NADP+ + H2O <=> 4-(L-gamma-Glutamylamino)butanoate + NADPH + H+ (R07418, EC 1.2.1.99). Catalysed by 4-(gamma-glutamylamino)butanal dehydrogenase: FPL17_13705.
Step 4: 4-(L-gamma-Glutamylamino)butanoate => 4-Aminobutanoate. Reaction R07419. No gene is listed for this step.

[Further reactions]
N-Acetylputrescine => N4-Acetylaminobutanal. N-Acetylputrescine + H2O + Oxygen <=> N4-Acetylaminobutanal + Ammonia + Hydrogen peroxide (R04025, EC 1.4.3.4). Catalysed by monoamine oxidase: FPL17_05220.
(S)-1-Pyrroline-5-carboxylate <=> L-Proline. L-Proline + NAD+ <=> (S)-1-Pyrroline-5-carboxylate + NADH + H+ (R01248, EC 1.5.1.2). Catalysed by pyrroline-5-carboxylate reductase: FPL17_11085.
4-Guanidinobutanamide => 4-Guanidinobutanoate. 4-Guanidinobutanamide + H2O <=> 4-Guanidinobutanoate + Ammonia (R03180, EC 3.5.1.4). Catalysed by amidase: FPL17_06420, FPL17_09155.
Putrescine => 4-Aminobutyraldehyde. Putrescine + Pyruvate <=> 4-Aminobutyraldehyde + L-Alanine (R08714, EC 2.6.1.113). Catalysed by putrescine---pyruvate transaminase: FPL17_13670.
L-Glutamate 5-semialdehyde => L-Glutamate. L-Glutamate 5-semialdehyde + NAD+ + H2O <=> L-Glutamate + NADH + H+ (R00245, EC 1.2.1.88). Catalysed by RHH-type transcriptional regulator, proline utilization regulon repressor / proline dehydrogenase / delta 1-pyrroline-5-carboxylate dehydrogenase: putA.
(S)-1-Pyrroline-5-carboxylate => L-Glutamate. (S)-1-Pyrroline-5-carboxylate + NAD+ + 2 H2O <=> L-Glutamate + NADH + H+ (R00707, EC 1.2.1.88). Catalysed by RHH-type transcriptional regulator, proline utilization regulon repressor / proline dehydrogenase / delta 1-pyrroline-5-carboxylate dehydrogenase: putA.
L-1-Pyrroline-3-hydroxy-5-carboxylate => Hydroxyproline. Hydroxyproline + NAD+ <=> L-1-Pyrroline-3-hydroxy-5-carboxylate + NADH + H+ (R03291, EC 1.5.1.2). Catalysed by pyrroline-5-carboxylate reductase: FPL17_11085.
L-1-Pyrroline-3-hydroxy-5-carboxylate => Hydroxyproline. Hydroxyproline + NADP+ <=> L-1-Pyrroline-3-hydroxy-5-carboxylate + NADPH + H+ (R03293, EC 1.5.1.2). Catalysed by pyrroline-5-carboxylate reductase: FPL17_11085.
L-4-Hydroxyglutamate semialdehyde => L-erythro-4-Hydroxyglutamate. L-erythro-4-Hydroxyglutamate + NADH + H+ <=> L-4-Hydroxyglutamate semialdehyde + NAD+ + H2O (R05051, EC 1.2.1.88). Catalysed by RHH-type transcriptional regulator, proline utilization regulon repressor / proline dehydrogenase / delta 1-pyrroline-5-carboxylate dehydrogenase: putA.
L-erythro-4-Hydroxyglutamate => (4R)-4-Hydroxy-2-oxoglutarate. L-erythro-4-Hydroxyglutamate + 2-Oxoglutarate <=> (4R)-4-Hydroxy-2-oxoglutarate + L-Glutamate (R05052, EC 2.6.1.1). Catalysed by aspartate aminotransferase: FPL17_01245.
L-1-Pyrroline-3-hydroxy-5-carboxylate => L-erythro-4-Hydroxyglutamate. L-1-Pyrroline-3-hydroxy-5-carboxylate + NAD+ + 2 H2O <=> L-erythro-4-Hydroxyglutamate + NADH + H+ (R04444, EC 1.2.1.88). Catalysed by RHH-type transcriptional regulator, proline utilization regulon repressor / proline dehydrogenase / delta 1-pyrroline-5-carboxylate dehydrogenase: putA.
L-1-Pyrroline-3-hydroxy-5-carboxylate => L-erythro-4-Hydroxyglutamate. L-1-Pyrroline-3-hydroxy-5-carboxylate + NADP+ + 2 H2O <=> L-erythro-4-Hydroxyglutamate + NADPH + H+ (R04445, EC 1.2.1.88). Catalysed by RHH-type transcriptional regulator, proline utilization regulon repressor / proline dehydrogenase / delta 1-pyrroline-5-carboxylate dehydrogenase: putA.

[Compounds on the reference map, across all species]
Peptide; S-Adenosyl-L-methionine; Pyruvate; L-Glutamate; Glyoxylate; L-Arginine; L-Ornithine; Urea; Putrescine; L-Proline; Agmatine; Sarcosine; p-Coumaroyl-CoA; Creatine; Spermidine; 4-Aminobutanoate; Feruloyl-CoA; 5-Aminopentanoate; N-Carbamoylputrescine; L-Aspartate 4-semialdehyde; Nitric oxide; 4-Aminobutyraldehyde; Guanidinoacetate; Spermine; D-Proline; Creatinine; Homocarnosine; 1,3-Diaminopropane; 4-Guanidinobutanoate; N-Carbamoylsarcosine; 5-Amino-2-oxopentanoic acid; S-Adenosylmethioninamine; Hydroxyproline; L-Glutamate 5-semialdehyde; N-Acetyl-L-glutamate 5-semialdehyde; Nopaline; Phosphocreatine; N-Methylhydantoin; 4-Guanidinobutanal; N-Acetylputrescine; 4-Acetamidobutanoate; 4-Guanidinobutanamide; Phosphoguanidinoacetate; L-Glutamyl 5-phosphate; N2-Succinyl-L-arginine; Norspermidine; N2-Succinyl-L-ornithine; 1-Pyrroline-2-carboxylate; 5-Guanidino-2-oxopentanoate; (S)-1-Pyrroline-5-carboxylate; Octopine; L-1-Pyrroline-3-hydroxy-5-carboxylate; trans-3-Hydroxy-L-proline; N-Succinyl-L-glutamate; N-Succinyl-L-glutamate 5-semialdehyde; N(omega)-Hydroxyarginine; N4-Acetylaminobutanal; L-4-Hydroxyglutamate semialdehyde; L-Arginine phosphate; (4R)-4-Hydroxy-2-oxoglutarate; L-erythro-4-Hydroxyglutamate; Feruloylputrescine; gamma-L-Glutamylputrescine; gamma-Glutamyl-gamma-aminobutyraldehyde; 4-(L-gamma-Glutamylamino)butanoate; Carboxyspermidine; Carboxynorspermidine; p-Coumaroylputrescine; cis-3-Hydroxy-L-proline

[Modules complete in this genome]
Proline biosynthesis, glutamate => proline (M00015)
Arginine succinyltransferase pathway, arginine => glutamate (M00879)
Proline degradation, proline => glutamate (M00970)

[Related pathways]
Citrate cycle (TCA cycle); Arginine biosynthesis; Alanine, aspartate and glutamate metabolism; Glycine, serine and threonine metabolism; Cysteine and methionine metabolism; Lysine degradation; beta-Alanine metabolism; D-Amino acid metabolism; Glutathione metabolism; Glyoxylate and dicarboxylate metabolism; Butanoate metabolism; Pantothenate and CoA biosynthesis
